Organism: Fonsecaea multimorphosa CBS 102226. Proteins placed by automatic annotation (unreviewed entries).

Sub-pathway: betaine aldehyde from choline (monooxygenase route)
Step 1 of 1: choline monooxygenase (EC 1.14.15.7). Genes: Z520_04916 (A0A0D2HBS5), Z520_08926 (A0A0D2JY28), Z520_03388 (A0A0D2K4H6), Z520_03765 (A0A0D2KA75), Z520_05599 (A0A0D2KNL1), Z520_01424 (A0A0D2L1P5)
  choline + 2 reduced [2Fe-2S]-[ferredoxin] + O2 + 2 H(+) = betaine aldehyde hydrate + 2 oxidized [2Fe-2S]-[ferredoxin] + H2O [RHEA:17769]

Pathway: betaine biosynthesis via choline pathway (amine and polyamine biosynthesis) in Fonsecaea multimorphosa CBS 102226.
